Organism: Methylobacterium gnaphalii. Proteins placed by automatic annotation (unreviewed entries).

Sub-pathway: menaquinol from 1,4-dihydroxy-2-naphthoate
Step 2 of 2: demethylmenaquinone methyltransferase (EC 2.1.1.163); 2-methoxy-6-polyprenyl-1,4-benzoquinol methylase (EC 2.1.1.201). Genes: ubiE_1 (MGN01_31400, A0A512JMU5)
  a 2-demethylmenaquinol + S-adenosyl-L-methionine = a menaquinol + S-adenosyl-L-homocysteine + H(+) [RHEA:42640]
  a 2-methoxy-6-(all-trans-polyprenyl)benzene-1,4-diol + S-adenosyl-L-methionine = a 5-methoxy-2-methyl-3-(all-trans-polyprenyl)benzene-1,4-diol + S-adenosyl-L-homocysteine + H(+) [RHEA:28286]

Pathway: menaquinone biosynthesis (quinol/quinone metabolism) in Methylobacterium gnaphalii.
